EMBL GEMs Salipaludibacillus aurantiacus S9: Alanine and Aspartate Metabolism
Organism: Salipaludibacillus aurantiacus S9
8 reactions and 12 genes.
The model file names no subsystems; reactions are grouped by the subsystem or pathway that their identifiers have in BiGG, VMH, KEGG or MetaCyc, so a group may be only a fragment of its pathway.

1. Alanine racemase (ALAR), EC 5.1.1.1
   L-Alanine <=> D-Alanine  (cytosol)
   Genes: WP_093049112.1 or WP_093055075.1

2. L-alanine transaminase (ALATA_L), EC 2.6.1.2
   2-Oxoglutarate + L-Alanine <=> L-Glutamate + Pyruvate  (cytosol)
   Genes: WP_093054736.1

3. Aspartate transaminase (ASPTA), EC 2.6.1.1
   2-Oxoglutarate + L-Aspartate <=> L-Glutamate + Oxaloacetate  (cytosol)
   Genes: WP_093047093.1 or WP_093047400.1

4. E L-alanine-alpha-keto acid aminotransferase (ASPTA6), EC 2.6.1.12
   L-Alanine + Oxaloacetate <=> L-Aspartate + Pyruvate  (cytosol)
   Genes: WP_093047400.1

5. Asparagine synthase (glutamine-hydrolysing) (ASNS1), EC 6.3.5.4
   L-Aspartate + ATP + L-Glutamine + H2O => AMP + L-Asparagine + L-Glutamate + H+ + Diphosphate  (cytosol)
   Genes: WP_093047232.1 or WP_093048935.1 or WP_093050744.1 or WP_093051727.1

6. L-asparaginase (ASNN), EC 3.5.1.38
   L-Asparagine + H2O => L-Aspartate + Ammonium  (cytosol)
   Genes: WP_093047154.1

7. L-aspartate oxidase (ASPO1), EC 1.4.3.2
   L-Aspartate + H2O + O2 => Hydrogen peroxide + Ammonium + Oxaloacetate  (cytosol)
   Genes: WP_093048230.1

8. L-aspartase (ASPT), EC 4.3.1.1
   L-Aspartate => Fumarate + Ammonium  (cytosol)
   Genes: WP_093051999.1